Entner-Doudoroff pathway in Paraburkholderia sartisoli

Class: Carbohydrate metabolism. Proteins placed by automatic annotation (unreviewed entries).

Member: phosphogluconate dehydratase (EC 4.2.1.12). Genes: edd (SAMN05192564_102806, A0A1H4DF83)
  6-phospho-D-gluconate = 2-dehydro-3-deoxy-6-phospho-D-gluconate + H2O [RHEA:17277]
